One subsystem of AGORA2 Lachnospiraceae nov ERR1203964, a genome-scale metabolic model of Lachnospiraceae nov ERR1203964, version 2.01: 7 reactions and 5 genes.
Reactions are grouped by the subsystem they have in other AGORA2 strains.

reaction | equation | compartment | EC | gene rule | PMID
5aizc decarboxylase | 5-amino-1-(5-phospho-D-ribosyl)imidazole-4-carboxylate + H+ -> 5-amino-1-(5-phospho-D-ribosyl)imidazole + CO2 | cytoplasm | 4.1.1.21 | (ERR1203964.contigs.RAST.CDS.2913 and unknown gene) or ERR1203964.contigs.RAST.CDS.2913 | -
Purine-Nucleoside Phosphorylase (Deoxyadenosine) | 2-deoxyadenosine + phosphate <-> 2-Deoxy-D-ribose 1-phosphate + Adenine | cytoplasm | 2.4.2.1 | ERR1203964.contigs.RAST.CDS.757 or ERR1203964.contigs.RAST.CDS.3684 | -
Purine-Nucleoside Phosphorylase (Deoxyguanosine) | Deoxyguanosine + phosphate <-> 2-Deoxy-D-ribose 1-phosphate + Guanine | cytoplasm | 2.4.2.1, 2.4.2.4 | ERR1203964.contigs.RAST.CDS.3684 or ERR1203964.contigs.RAST.CDS.757 | -
Purine-Nucleoside Phosphorylase (Deoxyinosine) | Deoxyinosine + phosphate <-> 2-Deoxy-D-ribose 1-phosphate + Hypoxanthine | cytoplasm | 2.4.2.1, 2.4.2.4 | ERR1203964.contigs.RAST.CDS.3684 or ERR1203964.contigs.RAST.CDS.757 | -
Purine-Nucleoside Phosphorylase (Inosine) | Inosine + phosphate <-> Hypoxanthine + alpha-D-Ribose 1-phosphate | cytoplasm | 2.4.2.1, 2.4.2.15 | ERR1203964.contigs.RAST.CDS.757 or ERR1203964.contigs.RAST.CDS.3684 | -
Purine-Nucleoside Phosphorylase (Guanosine) | Guanosine + phosphate <-> Guanine + alpha-D-Ribose 1-phosphate | cytoplasm | 2.4.2.1, 2.4.2.15 | ERR1203964.contigs.RAST.CDS.3684 or ERR1203964.contigs.RAST.CDS.757 | -
Xanthine phosphoribosyltransferase, reversible | Diphosphate + Xanthosine 5-phosphate <-> 5-Phospho-alpha-D-ribose 1-diphosphate + Xanthine | cytoplasm | 2.4.2.22, 2.4.2.8 | ERR1203964.contigs.RAST.CDS.919 or ERR1203964.contigs.RAST.CDS.794 | -

Subsystem: Purine catabolism